AMP biosynthesis via de novo pathway in Methanoregula boonei 6A8

Class: Purine metabolism. Proteins placed by automatic annotation (unreviewed entries).

Sub-pathway: AMP from IMP
Step 1 of 2: adenylosuccinate synthase (EC 6.3.4.4). Genes: purA (Mboo_0004, A7I467)
  IMP + L-aspartate + GTP = N(6)-(1,2-dicarboxyethyl)-AMP + GDP + phosphate + 2 H(+) [RHEA:15753]
Step 2 of 2: adenylosuccinate lyase (EC 4.3.2.2). Genes: Mboo_1118 (A7I7C5)
  N(6)-(1,2-dicarboxyethyl)-AMP = fumarate + AMP [RHEA:16853]
  (2S)-2-[5-amino-1-(5-phospho-beta-D-ribosyl)imidazole-4-carboxamido]succinate = 5-amino-1-(5-phospho-beta-D-ribosyl)imidazole-4-carboxamide + fumarate [RHEA:23920]
